Pathway: Homologous recombination - Nonlabens tegetincola
KEGG pathway nsd03440
Organism: Nonlabens tegetincola (Prokaryotes > Bacteria > Bacteroidota > Nonlabens)
The steps and any description are KEGG's general ones. This genome's genes are matched to them by orthology.
Only part of this genome's gene assignments is listed here.
Class: Genetic Information Processing > Replication and repair

Genes
BST91_09925: polyribonucleotide nucleotidyltransferase [K00962; EC 2.7.7.8]
BST91_07570: DNA polymerase III subunit epsilon [K02342; EC 2.7.7.7]
BST91_05080: DEAD/DEAH box helicase [K03654; EC 5.6.2.4]
BST91_06725: DNA helicase RecQ [K03654; EC 5.6.2.4]
BST91_03115: ATP-dependent DNA helicase [K03657; EC 5.6.2.4]
BST91_11695: hypothetical protein [K16899; EC 5.6.2.4, 3.1.-.-]
